Pathway: Phenylalanine, tyrosine and tryptophan biosynthesis - Latilactobacillus graminis
KEGG pathway lgm00400
Organism: Latilactobacillus graminis (Prokaryotes > Bacteria > Bacilli > Latilactobacillus)
Genes are placed on KEGG's reference pathway by orthology. The organism may not use every step.
Class: Metabolism > Amino acid metabolism

Reactions:
- 3-Dehydroquinate <=> 3-Dehydroshikimate. 3-Dehydroquinate <=> 3-Dehydroshikimate + H2O (R03084, EC 4.2.1.10). Catalysed by 3-dehydroquinate dehydratase I: aroD (LG542_04675).
- Shikimate => Shikimate 3-phosphate. ATP + Shikimate <=> ADP + Shikimate 3-phosphate (R02412, EC 2.7.1.71). Catalysed by shikimate kinase: LG542_04685.
- Chorismate <=> Prephenate (R01715, EC 5.4.99.5). Catalysed by chorismate mutase: LG542_01715.
